L-leucine biosynthesis in Ceratocystis fimbriata CBS 114723

Class: Amino-acid biosynthesis. Proteins placed by automatic annotation (unreviewed entries).

Sub-pathway: L-leucine from 3-methyl-2-oxobutanoate
Step 2 of 4: 3-isopropylmalate dehydratase (EC 4.2.1.33). Genes: LEUA (CFIMG_001407RA, A0A2C5XH59)
  (2R,3S)-3-isopropylmalate = (2S)-2-isopropylmalate [RHEA:32287]
Step 3 of 4: 3-isopropylmalate dehydrogenase (EC 1.1.1.85). Genes: LEU1 (CFIMG_002865RA, A0A2C5XAX6)
  (2R,3S)-3-isopropylmalate + NAD(+) = 4-methyl-2-oxopentanoate + CO2 + NADH [RHEA:32271]
